# Benzoate degradation - Streptomyces parvulus
KEGG pathway spav00362
Organism: Streptomyces parvulus (Prokaryotes > Bacteria > Actinomycetota > Streptomyces)
Projected from a reference pathway through KEGG orthologs, so not all of it need apply to this organism.
Class: Metabolism > Xenobiotics biodegradation and metabolism

## Reactions
* 2-Oxo-2,3-dihydrofuran-5-acetate => 3-Oxoadipate. 2-Oxo-2,3-dihydrofuran-5-acetate + H2O <=> 3-Oxoadipate (R02991, EC 3.1.1.24). Catalysed by 3-oxoadipate enol-lactonase: Spa2297_11975; 3-oxoadipate enol-lactonase / 4-carboxymuconolactone decarboxylase: Spa2297_26695, Spa2297_27865.
* Cyclohexane-1-carboxylate => trans-4-Hydroxycyclohexanecarboxylate. Cyclohexane-1-carboxylate + 2 Reduced ferredoxin + Oxygen + 2 H+ <=> trans-4-Hydroxycyclohexanecarboxylate + 2 Oxidized ferredoxin + H2O (R13327, EC 1.14.15.40). Catalysed by 3-phenylpropionate/trans-cinnamate dioxygenase ferredoxin reductase component: Spa2297_08635, Spa2297_10420.
* 4-Hydroxy-2-oxopentanoate => Acetaldehyde + Pyruvate. Acetaldehyde + Pyruvate <=> 4-Hydroxy-2-oxopentanoate (R00750, EC 4.1.3.39). Catalysed by 4-hydroxy 2-oxovalerate aldolase: Spa2297_32960.
* Acetaldehyde <=> Acetyl-CoA. Acetaldehyde + CoA + NAD+ <=> Acetyl-CoA + NADH + H+ (R00228, EC 1.2.1.10). Catalysed by acetaldehyde/propanal dehydrogenase: Spa2297_32965.
* 3-Oxoadipyl-CoA => Succinyl-CoA + Acetyl-CoA. Succinyl-CoA + Acetyl-CoA <=> CoA + 3-Oxoadipyl-CoA (R00829, EC 2.3.1.16). Catalysed by acetyl-CoA acyltransferase: Spa2297_04865, Spa2297_25335.
* 3,4-Dihydroxybenzoate => 3-Carboxy-cis,cis-muconate. 3,4-Dihydroxybenzoate + Oxygen <=> 3-Carboxy-cis,cis-muconate (R01631, EC 1.13.11.3). Catalysed by protocatechuate 3,4-dioxygenase, alpha subunit: Spa2297_27875; protocatechuate 3,4-dioxygenase, beta subunit: Spa2297_27880.
* 3-Carboxy-cis,cis-muconate => 2-Carboxy-2,5-dihydro-5-oxofuran-2-acetate. 2-Carboxy-2,5-dihydro-5-oxofuran-2-acetate <=> 3-Carboxy-cis,cis-muconate (R03307, EC 5.5.1.2). Catalysed by 3-carboxy-cis,cis-muconate cycloisomerase: Spa2297_27870.
* 2-Carboxy-2,5-dihydro-5-oxofuran-2-acetate <=> 2-Oxo-2,3-dihydrofuran-5-acetate. 2-Carboxy-2,5-dihydro-5-oxofuran-2-acetate <=> 2-Oxo-2,3-dihydrofuran-5-acetate + CO2 (R03470, EC 4.1.1.44). Catalysed by 4-carboxymuconolactone decarboxylase: Spa2297_34030; 3-oxoadipate enol-lactonase / 4-carboxymuconolactone decarboxylase: Spa2297_26695, Spa2297_27865.
* 4-Hydroxybenzoate <=> 3,4-Dihydroxybenzoate. 4-Hydroxybenzoate + Oxygen + NADPH + H+ <=> 3,4-Dihydroxybenzoate + NADP+ + H2O (R01298, EC 1.14.13.2). Catalysed by p-hydroxybenzoate 3-monooxygenase: Spa2297_04795, Spa2297_13400.
* 3-Hydroxypimeloyl-CoA => 3-Oxopimeloyl-CoA. 3-Hydroxypimeloyl-CoA + NAD+ <=> 3-Oxopimeloyl-CoA + NADH + H+ (R05305, EC 1.1.1.35). Catalysed by 3-hydroxyacyl-CoA dehydrogenase / enoyl-CoA hydratase / 3-hydroxybutyryl-CoA epimerase: Spa2297_28030.
* 3-Oxopimeloyl-CoA => Glutaryl-CoA. 3-Oxopimeloyl-CoA + CoA <=> Glutaryl-CoA + Acetyl-CoA (R05586, EC 2.3.1.16). Catalysed by acetyl-CoA acyltransferase: Spa2297_04865, Spa2297_25335.
* Glutaryl-CoA => Crotonoyl-CoA. Glutaryl-CoA + Electron-transferring flavoprotein <=> Crotonoyl-CoA + Reduced electron-transferring flavoprotein + CO2 (R02488, EC 1.3.8.6). Catalysed by glutaryl-CoA dehydrogenase: Spa2297_06885, Spa2297_31890.
* Crotonoyl-CoA => (S)-3-Hydroxybutanoyl-CoA. (S)-3-Hydroxybutanoyl-CoA <=> Crotonoyl-CoA + H2O (R03026, EC 4.2.1.17). Catalysed by enoyl-CoA hydratase: Spa2297_23070; 3-hydroxyacyl-CoA dehydrogenase / enoyl-CoA hydratase / 3-hydroxybutyryl-CoA epimerase: Spa2297_28030.
* (S)-3-Hydroxybutanoyl-CoA => Acetoacetyl-CoA. (S)-3-Hydroxybutanoyl-CoA + NADP+ <=> Acetoacetyl-CoA + NADPH + H+ (R01976, EC 1.1.1.157). Catalysed by 3-hydroxybutyryl-CoA dehydrogenase: Spa2297_06120, Spa2297_16795, Spa2297_22750, Spa2297_26940, Spa2297_32690.
* Acetoacetyl-CoA => Acetyl-CoA. 2 Acetyl-CoA <=> CoA + Acetoacetyl-CoA (R00238, EC 2.3.1.16, 2.3.1.9). Catalysed by acetyl-CoA C-acetyltransferase: Spa2297_13370, Spa2297_18895, Spa2297_22820, Spa2297_28025; acetyl-CoA acyltransferase: Spa2297_04865, Spa2297_25335.
